MapMan bin: Lipid metabolism > lipid degradation > fatty acid degradation > glyoxylate cycle > malate synthase
Species: Anthoceros agrestis
Database: MapMan bin assignment (PLAZA 5.0)
Identifier: 5.7.3.6.4
Parent bin: Lipid metabolism > lipid degradation > fatty acid degradation > glyoxylate cycle

Genes assigned to this bin (3):
- AagrBONN_evm.TU.Sc2ySwM_117.2387
- AagrBONN_evm.TU.Sc2ySwM_228.3843
- AagrBONN_evm.TU.Sc2ySwM_344.4962
